Organism: Dioscorea dumetorum
Source: MapMan bin assignment (PLAZA 5.0)

Genes assigned to this bin (1):
- DDU681G0251

MapMan bin: Protein modification > methylation > type-II arginine N-methyltransferase (PRMT7)
Identifier: 18.10.3
Parent bin: Protein modification > methylation
